Organism: Saccharomyces pastorianus. Proteins placed by automatic annotation (unreviewed entries).

Other members. Genes: FMN1_1 (GRS66_000970, A0A6C1DQ54), FMN1_2 (GRS66_006030, A0A6C1E3U9)

Pathway: FMN biosynthesis (cofactor biosynthesis) in Saccharomyces pastorianus.
